Organism: Triticum dicoccoides
Source: MapMan bin assignment (PLAZA 5.0)

Genes assigned to this bin (2):
- TRIDC5BG033150
- TRIDC5AG031420

MapMan bin: Coenzyme metabolism > FMN/FAD biosynthesis > FAD synthetase (RibF)
Identifier: 7.10.11
Parent bin: Coenzyme metabolism > FMN/FAD biosynthesis
